Pathway: Nucleotide excision repair - Typha angustifolia (narrow-leaf cattail)
KEGG pathway tang03420
Organism: Typha angustifolia (narrow-leaf cattail) (Eukaryotes > Plants > Monocots > Cattail family)
Projected from a reference pathway through KEGG orthologs, so not all of it need apply to this organism.
Class: Genetic Information Processing > Replication and repair

Nucleotide excision repair (NER) is a mechanism to recognize and repair bulky DNA damage caused by compounds, environmental carcinogens, and exposure to UV-light. In humans hereditary defects in the NER pathway are linked to at least three diseases: xeroderma pigmentosum (XP), Cockayne syndrome (CS), and trichothiodystrophy (TTD). The repair of damaged DNA involves at least 30 polypeptides within two different sub-pathways of NER known as transcription-coupled repair (TCR-NER) and global genome repair (GGR-NER). TCR refers to the expedited repair of lesions located in the actively transcribed strand of genes by RNA polymerase II (RNAP II). In GGR-NER the first step of damage recognition involves XPC-hHR23B complex together with XPE complex (in prokaryotes, uvrAB complex). The following steps of GGR-NER and TCR-NER are similar.

[Genes]
- 140758144: DNA-directed RNA polymerase subunit 10-like protein [K03007]
- 140758425: DNA polymerase delta catalytic subunit isoform X1 [K02327; EC 2.7.7.7]
- 140758527: DNA polymerase epsilon catalytic subunit A-like [K02324; EC 2.7.7.7]
- 140758915: replication factor C subunit 5 [K10756]
- 140758921: DNA excision repair protein CSB [K10841]
- 140758956: cullin-4 [K10609]
- 140760258: replication protein A 70 kDa DNA-binding subunit A isoform X1 [K07466]
- 140760543: ubiquitin receptor RAD23d-like [K10839]
- 140760641: replication factor C subunit 3 [K10756]
- 140761601: general transcription and DNA repair factor IIH helicase subunit XPD [K10844; EC 5.6.2.3]
- 140761790: DNA-directed RNA polymerases II and IV subunit 5A-like [K03013]
- 140762112: uncharacterized protein [K03505]
- 140762205: DNA-directed RNA polymerase II subunit RPB2 [K03010; EC 2.7.7.6]
- 140762207: replication factor C subunit 2 [K10755]
- 140762840: DNA-directed RNA polymerases II, IV and V subunit 8B-like isoform X1 [K03016]
- 140762847: DNA-directed RNA polymerase II subunit 4 isoform X1 [K03012]
- 140763351: general transcription factor IIH subunit 2 [K03142]
- 140763498: replication protein A 32 kDa subunit B-like [K10739]
- 140763683: replication factor C subunit 3-like isoform X1 [K10756]
- 140763703: DNA-directed RNA polymerase II subunit 4-like [K03012]
- 140764660: UV-stimulated scaffold protein A homolog isoform X1 [K23720]
- 140764741: cyclin-dependent kinase D-1-like [K02202; EC 2.7.11.22, 2.7.11.23]
- 140764773: DNA repair protein UVH3 isoform X1 [K10846]
- 140765288: uncharacterized protein isoform X1 [K10842]
- 140765380: DNA-directed RNA polymerases II, IV and V subunit 12 [K03009]
- 140765514: proliferating cell nuclear antigen-like [K04802]
- 140765692: RING-box protein 1A [K03868; EC 2.3.2.32]
- 140765841: general transcription and DNA repair factor IIH subunit TFB5 [K10845]
- 140766183: uncharacterized protein isoform X1 [K03504]
- 140766469: DNA-directed RNA polymerases II and IV subunit 5A-like isoform X1 [K03013]
- 140766722: DNA polymerase delta small subunit [K02328]
- 140766739: ubiquitin receptor RAD23b-like [K10839]
- 140766777: uncharacterized protein [K03505]
- 140767008: general transcription and DNA repair factor IIH subunit TFB1-1-like [K03141]
- 140767250: DNA-directed RNA polymerase II subunit RPB7 [K03015]
- 140767606: DNA-directed RNA polymerases II, IV and V subunit 9A-like [K03017]
- 140767735: DNA ligase 1-like isoform X1 [K10747; EC 6.5.1.1, 6.5.1.6, 6.5.1.7]
- 140767741: DNA repair endonuclease UVH1 isoform X1 [K10848; EC 3.1.-.-]
- 140767751: DNA excision repair protein ERCC-1 [K10849]
- 140767894: DNA-directed RNA polymerases II, IV and V subunit 6A-like [K03014]
- 140768233: RING-box protein 1A-like [K03868; EC 2.3.2.32]
- 140768856: DNA-directed RNA polymerase II subunit RPB1 [K03006; EC 2.7.7.6]
- 140769336: DNA polymerase II subunit B4-like [K02326; EC 2.7.7.7]
- 140769347: WD repeat-containing protein ATCSA-1 [K10570]
- 140769565: cyclin-H1-1 [K06634]
- 140769611: general transcription and DNA repair factor IIH helicase/translocase subunit XPB1-like [K10843; EC 5.6.2.4]
- 140769766: ubiquitin receptor RAD23b-like isoform X1 [K10839]
- 140770086: general transcription and DNA repair factor IIH subunit TFB2 [K03144]
- 140770104: DNA-directed RNA polymerases II, IV and V subunit 11 isoform X1 [K03008]
- 140770408: proliferating cell nuclear antigen-like [K04802]
- 140770704: DNA-directed RNA polymerases II, IV and V subunit 9A-like isoform X1 [K03017]
- 140770911: replication protein A 32 kDa subunit A-like [K10739]
- 140771808: DNA damage-binding protein 1 [K10610]
- 140771925: DNA-directed RNA polymerases II, IV and V subunit 3-like [K03011]
- 140773036: replication factor C subunit 1 [K10754]
- 140774178: ubiquitin receptor RAD23d-like isoform X1 [K10839]
- 140774284: DNA-directed RNA polymerases II, IV and V subunit 9A-like [K03017]
- 140775429: proliferating cell nuclear antigen [K04802]
- 140775539: DNA-directed RNA polymerase V subunit 5A-like [K03013]
- 140776200: DNA-directed RNA polymerases II, IV and V subunit 9A [K03017]
- 140776775: DNA damage-binding protein 2 isoform X1 [K10140]
- 140777030: DNA polymerase epsilon subunit B [K02325; EC 2.7.7.7]
- 140777242: replication protein A 70 kDa DNA-binding subunit A-like [K07466]
- 140777326: general transcription and DNA repair factor IIH subunit TFB4 [K03143]
- 140777406: DNA polymerase I A, chloroplastic-like [K02335; EC 2.7.7.7]
- 140777813: DNA repair protein RAD4 isoform X1 [K10838]
- 140779377: replication protein A 70 kDa DNA-binding subunit B-like [K07466]
- 140779431: ubiquitin receptor RAD23d [K10839]
- 140779625: RING-box protein 1A-like [K03868; EC 2.3.2.32]
- 140779668: replication protein A 14 kDa subunit-like [K10740]
- 140780234: replication factor C subunit 2 [K10755]

[Related pathways]
- RNA polymerase; Ubiquitin mediated proteolysis
